Phospholipid biosynthesis in Cryomorphaceae bacterium ECT2AJA-044

Genome GCA_017798125.1 (Bacteroidota); 4 of 8 orthologous groups present.

- PlsC, 1-acyl-sn-glycerol-3-phosphate acyltransferase (COG0204; EC 2.3.1.51): HZ996_01680 (QTN37899.1, 248 aa), HZ996_05200 (QTN38569.1, 448 aa), HZ996_07010 (QTN38897.1, 266 aa), HZ996_12200 (QTN39874.1, 184 aa)
- Cls, Phosphatidylserine/phosphatidylglycerophosphate/cardiolipin synthase (COG1502; EC 2.7.8.8): HZ996_01385 (QTN37842.1, 726 aa)
- Psd, Phosphatidylserine decarboxylase (COG0688; EC 4.1.1.65): HZ996_08000 (QTN39077.1, 221 aa)
- PgpB, Membrane-associated phospholipid phosphatase (COG0671; EC 3.1.3.27): HZ996_08800 (QTN39233.1, 238 aa), HZ996_10025 (QTN39463.1, 216 aa), HZ996_12700 (QTN39967.1, 191 aa)
Not found in this genome: PlsB (COG2937), CdsA (COG0575), PgsA (COG0558), PgpA (COG1267)
